Organism: Candidatus Competibacter denitrificans Run_A_D11. Proteins placed by automatic annotation (unreviewed entries).

Sub-pathway: UDP from UMP (UMPK route)
Step 1 of 1: UMP kinase (EC 2.7.4.22). Genes: pyrH (BN873_610094, W6M7S8)
  UMP + ATP = UDP + ADP [RHEA:24400]

Sub-pathway: CTP from UDP
Step 2 of 2: CTP synthase (glutamine hydrolyzing) (EC 6.3.4.2). Genes: pyrG (BN873_630007, W6MAH2)
  UTP + L-glutamine + ATP + H2O = CTP + L-glutamate + ADP + phosphate + 2 H(+) [RHEA:26426]
  UTP + NH4(+) + ATP = CTP + ADP + phosphate + 2 H(+) [RHEA:16597]
  L-glutamine + H2O = L-glutamate + NH4(+) [RHEA:15889]

Pathway: CTP biosynthesis via de novo pathway (pyrimidine metabolism) in Candidatus Competibacter denitrificans Run_A_D11.
